Pathway: Glycosaminoglycan degradation - Verticillium dahliae
KEGG pathway vda00531
Organism: Verticillium dahliae (Eukaryotes > Fungi > Ascomycetes > Sordariomycetes)
Derived from the reference map by orthology, which does not show that the pathway is active here.
Class: Metabolism > Glycan biosynthesis and metabolism

Reactions
* (Gal)1 (GlcNAc)2 (S)1 => (Gal)1 (GlcNAc)1 (S)1. G13074 + H2O <=> G01391 + N-Acetyl-D-glucosamine (R07809, EC 3.2.1.52). Catalysed by hexosaminidase: VDAG_02086, VDAG_04484, VDAG_08566.
* (Gal)1 (GlcNAc)2 (S)2 => (Gal)1 (GlcNAc)1 (S)1. G13073 + H2O <=> G01391 + N-Acetyl-D-glucosamine 6-sulfate (R07810, EC 3.2.1.52). Catalysed by hexosaminidase: VDAG_02086, VDAG_04484, VDAG_08566.
* (GlcA)1 (GlcNAc)2 <=> (GlcA)1 (GlcNAc)1. G00711 + H2O <=> G10008 + N-Acetyl-D-glucosamine (R10831, EC 3.2.1.52). Catalysed by beta-N-acetylhexosaminidase: VDAG_05577.
